One subsystem of EMBL GEMs Lentibacillus jeotgali Grbi, a genome-scale metabolic model of Lentibacillus jeotgali Grbi: 3 reactions and 3 genes.
The model file names no subsystems; reactions are grouped by the subsystem or pathway that their identifiers have in BiGG, VMH, KEGG or MetaCyc, so a group may be only a fragment of its pathway.

1. Dihydropyrimidinase (5,6-dihydrouracil), EC 3.5.2.2
   5,6-dihydrouracil + H2O → H+ + N-Carbamoyl-beta-alanine  (cytosol)
   Genes: WP_010531804.1

2. B-ureidopropionase, EC 3.5.1.6
   2 H+ + H2O + N-Carbamoyl-beta-alanine → Beta-Alanine + CO2 + Ammonium  (cytosol)
   Genes: WP_010531800.1

3. Dihydrouracil dehydrogenase (NADP), EC 1.3.1.2
   5,6-dihydrouracil + NADP+ ⇌ H+ + NADPH + Uracil  (cytosol)
   Genes: WP_010531936.1

Genes: WP_010531804.1, WP_010531936.1, WP_010531800.1

Subsystem: Pyrimidine catabolism